# Dhx29
Organism: Mus musculus (translated from human by orthology)
Identifier: Q6PGC1
Protein name: ATP-dependent RNA helicase DHX29

Regulation collected from pathway and interaction resources:
1. Binding partners, no direction known: Cenpt [HPRD, SPIKE; PMID 16169070]; Pisd [HPRD, SPIKE; PMID 16169070]; Tbc1d17 [HPRD, SPIKE; PMID 16169070]